Carnitine biosynthesis in Daphnia magna

Class: Amine and polyamine biosynthesis. Proteins placed by automatic annotation (unreviewed entries).

Member: trimethyllysine dioxygenase (EC 1.14.11.8). Genes: APZ42_019023 (A0A0P5SY30)
  N(6),N(6),N(6)-trimethyl-L-lysine + 2-oxoglutarate + O2 = (3S)-3-hydroxy-N(6),N(6),N(6)-trimethyl-L-lysine + succinate + CO2 [RHEA:14181]
Other members. Genes: APZ42_024453 (A0A164U165), APZ42_021035 (A0A164WXN6)
